A KEGG organism pathway
Organism: Pungitius pungitius (ninespine stickleback) (Eukaryotes > Animals > Fishes > other Teleostei)
Genes are placed on KEGG's reference pathway by orthology. The organism may not use every step.

Reaction sequence 1
1) 3-Phospho-D-glycerate <=> 3-Phosphonooxypyruvate. 3-Phospho-D-glycerate + NAD+ <=> 3-Phosphonooxypyruvate + NADH + H+ (R01513, EC 1.1.1.95). Catalysed by D-3-phosphoglycerate dehydrogenase / 2-oxoglutarate reductase: phgdh (119228392).
2) 3-Phosphonooxypyruvate <=> O-Phospho-L-serine. O-Phospho-L-serine + 2-Oxoglutarate <=> 3-Phosphonooxypyruvate + L-Glutamate (R04173, EC 2.6.1.52). Catalysed by phosphoserine aminotransferase: psat1 (119225452).
3) O-Phospho-L-serine => L-Serine. O-Phospho-L-serine + H2O <=> L-Serine + Orthophosphate (R00582, EC 3.1.3.3). Catalysed by phosphoserine phosphatase: psph (119221879).

Reaction sequence 2
1) Choline => Betaine aldehyde. Choline + Acceptor <=> Betaine aldehyde + Reduced acceptor (R01025, EC 1.1.99.1). Catalysed by choline dehydrogenase: chdh (119222221).
2) Betaine aldehyde => Betaine. Betaine aldehyde + NAD+ + H2O <=> Betaine + NADH + 2 H+ (R02565, EC 1.2.1.8). Catalysed by aldehyde dehydrogenase family 7 member A1: aldh7a1 (119216332). Alternatively: Betaine aldehyde + NADP+ + H2O <=> Betaine + NADPH + 2 H+ (R02566, EC 1.2.1.8). Catalysed by aldehyde dehydrogenase family 7 member A1: aldh7a1.

Reaction sequence 3
1) Glycine + Lipoylprotein <=> [Protein]-S8-aminomethyldihydrolipoyllysine + CO2 (R03425, EC 1.4.4.2). Catalysed by glycine cleavage system P protein (glycine dehydrogenase): gldc (119224483).
2) [Protein]-S8-aminomethyldihydrolipoyllysine + Tetrahydrofolate <=> Dihydrolipoylprotein + 5,10-Methylenetetrahydrofolate + Ammonia (R04125, EC 2.1.2.10). Catalysed by glycine cleavage system T protein (aminomethyltransferase): amt (119222144).
3) Dihydrolipoylprotein => Lipoylprotein. Dihydrolipoylprotein + NAD+ <=> Lipoylprotein + NADH + H+ (R03815, EC 1.8.1.4). Catalysed by dihydrolipoyl dehydrogenase: dldh (119196422).
4) From the substrate of step 2: Glycine + Tetrahydrofolate => Ammonia + 5,10-Methylenetetrahydrofolate. Glycine + Tetrahydrofolate + NAD+ <=> 5,10-Methylenetetrahydrofolate + Ammonia + CO2 + NADH + H+ (R01221, EC 1.4.1.27). Catalysed by glycine cleavage system P protein (glycine dehydrogenase): gldc; dihydrolipoyl dehydrogenase: dldh; glycine cleavage system T protein (aminomethyltransferase): amt; glycine cleavage system H protein: gcsha (119195507), gcshb (119229923).

Reaction sequence 4
1) Betaine => N,N-Dimethylglycine. Betaine + L-Homocysteine <=> N,N-Dimethylglycine + L-Methionine (R02821, EC 2.1.1.5). Catalysed by betaine-homocysteine S-methyltransferase: 119224706, 119224707, 119225361, 119225362, bhmt (119226903).
2) N,N-Dimethylglycine => Sarcosine. N,N-Dimethylglycine + Tetrahydrofolate + Electron-transferring flavoprotein <=> Sarcosine + 5,10-Methylenetetrahydrofolate + Reduced electron-transferring flavoprotein (R01565, EC 1.5.8.4). Catalysed by dimethylglycine dehydrogenase: dmgdh (119226901).
3) Sarcosine => Glycine. Sarcosine + Tetrahydrofolate + Electron-transferring flavoprotein <=> Glycine + 5,10-Methylenetetrahydrofolate + Reduced electron-transferring flavoprotein (R00611, EC 1.5.8.3). Catalysed by sarcosine dehydrogenase: sardh (119226499).

Reaction sequence 5
1) L-Serine + L-Homocysteine => L-Cystathionine. L-Serine + L-Homocysteine <=> L-Cystathionine + H2O (R01290, EC 4.2.1.22). Catalysed by cystathionine beta-synthase: 119216895, 119218241.
2) L-Cystathionine <=> L-Cysteine. L-Cystathionine + H2O <=> L-Cysteine + Ammonia + 2-Oxobutanoate (R01001, EC 4.4.1.1). Catalysed by cystathionine gamma-lyase: 119216398.

Reaction sequence 6
1) L-Arginine => Guanidinoacetate. L-Arginine + Glycine <=> L-Ornithine + Guanidinoacetate (R00565, EC 2.1.4.1). Catalysed by glycine amidinotransferase: gatm (119225866).
2) Guanidinoacetate => Creatine. S-Adenosyl-L-methionine + Guanidinoacetate <=> S-Adenosyl-L-homocysteine + Creatine (R01883, EC 2.1.1.2). Catalysed by guanidinoacetate N-methyltransferase: gamt (119216832).
3) Creatine => Phosphocreatine. ATP + Creatine <=> ADP + Phosphocreatine (R01881, EC 2.7.3.2). Catalysed by creatine kinase: ckbb (119194705), 119196373, 119225682, ckmt2a (119226393), ckba (119227844); creatine kinase M-type: ckma (119215190), ckmb (119215752), zgc:172076 (119217638).
4) Phosphocreatine => Creatinine. Phosphocreatine <=> Creatinine + Orthophosphate (R07420). Non-enzymatic.

Reaction sequence 7 (genes listed for only part of it)
1) Betaine => N,N-Dimethylglycine. Reaction R13016. No gene is listed for this step.
2) N,N-Dimethylglycine => Sarcosine. Reaction R01565 (dmgdh), as in step 2 of reaction sequence 4.
3) Sarcosine => Glycine. Sarcosine + H2O + Oxygen <=> Glycine + Formaldehyde + Hydrogen peroxide (R00610, EC 1.5.3.1). Catalysed by sarcosine oxidase / L-pipecolate oxidase: pipox (119226536).
4) Glycine <=> L-Serine. 5,10-Methylenetetrahydrofolate + Glycine + H2O <=> Tetrahydrofolate + L-Serine (R00945, EC 2.1.2.1). Catalysed by glycine hydroxymethyltransferase: shmt2 (119229844).
5) L-Serine => Pyruvate. L-Serine <=> Pyruvate + Ammonia (R00220, EC 4.3.1.17, 4.3.1.19). Catalysed by threonine dehydratase: 119213879; L-serine/L-threonine ammonia-lyase: 119224582, sdsl (119228165).

Further reactions
* L-Threonine <=> Glycine. L-Threonine <=> Glycine + Acetaldehyde (R00751, EC 4.1.2.48). Catalysed by threonine aldolase: tha1 (119213221).
* Glycine => Glyoxylate. Glycine + H2O + Oxygen <=> Glyoxylate + Ammonia + Hydrogen peroxide (R00366, EC 1.4.3.3). Catalysed by D-amino-acid oxidase: 119224724.
* Glycine <=> Sarcosine. S-Adenosyl-L-methionine + Glycine <=> S-Adenosyl-L-homocysteine + Sarcosine (R00367, EC 2.1.1.20). Catalysed by glycine N-methyltransferase: gnmt (119228166).
* Glycine <=> L-2-Amino-3-oxobutanoic acid. Acetyl-CoA + Glycine <=> CoA + L-2-Amino-3-oxobutanoic acid (R00371, EC 2.3.1.29). Catalysed by glycine C-acetyltransferase: gcat (119220391).
* Aminoacetone => Methylglyoxal. Aminoacetone + H2O + Oxygen <=> Methylglyoxal + Ammonia + Hydrogen peroxide (R02529, EC 1.4.3.21, 1.4.3.4). Catalysed by monoamine oxidase: si:ch211-127i16.2 (119226222), mao (119229068); primary-amine oxidase: aoc2 (119220250).
* Glycine <=> Glyoxylate. Glycine + 2-Oxoglutarate <=> Glyoxylate + L-Glutamate (R00372, EC 2.6.1.44). Catalysed by alanine-glyoxylate transaminase / (R)-3-amino-2-methylpropionate-pyruvate transaminase: 119226982, 119226992; alanine-glyoxylate transaminase / serine-glyoxylate transaminase / serine-pyruvate transaminase: agxtb (119209223), agxta (119217007).
* Glycine => 5-Aminolevulinate. Succinyl-CoA + Glycine <=> 5-Aminolevulinate + CoA + CO2 (R00830, EC 2.3.1.37). Catalysed by 5-aminolevulinate synthase: 119221984, alas2 (119223672), alas1 (119230003).
* Glycine <=> L-Allothreonine. L-Allothreonine <=> Glycine + Acetaldehyde (R06171, EC 4.1.2.48). Catalysed by threonine aldolase: tha1.
* L-Threonine => 2-Oxobutanoate. L-Threonine <=> 2-Oxobutanoate + Ammonia (R00996, EC 4.3.1.19). Catalysed by threonine dehydratase: 119213879; L-serine/L-threonine ammonia-lyase: 119224582, sdsl.
* L-Threonine => L-2-Amino-3-oxobutanoic acid. L-Threonine + NAD+ <=> L-2-Amino-3-oxobutanoic acid + NADH + H+ (R01465, EC 1.1.1.103). Catalysed by threonine 3-dehydrogenase: tdh (119195169), 119200545, tdh2 (119228189).
* L-Serine <=> Hydroxypyruvate. L-Serine + Pyruvate <=> Hydroxypyruvate + L-Alanine (R00585, EC 2.6.1.51). Catalysed by alanine-glyoxylate transaminase / serine-glyoxylate transaminase / serine-pyruvate transaminase: agxtb, agxta.
* L-Serine <=> Glycine. L-Serine + Glyoxylate <=> Hydroxypyruvate + Glycine (R00588, EC 2.6.1.45). Catalysed by alanine-glyoxylate transaminase / serine-glyoxylate transaminase / serine-pyruvate transaminase: agxtb, agxta.
* D-Serine <=> Pyruvate. D-Serine <=> Pyruvate + Ammonia (R00221, EC 4.3.1.18). Catalysed by D-serine ammonia-lyase: zgc:162816 (119209187).
* L-Serine => L-Cysteine. L-Serine + Hydrogen sulfide <=> L-Cysteine + H2O (R00891, EC 4.2.1.22). Catalysed by cystathionine beta-synthase: 119216895, 119218241.
* D-Glycerate <=> Hydroxypyruvate. D-Glycerate + NAD+ <=> Hydroxypyruvate + NADH + H+ (R01388, EC 1.1.1.81). Catalysed by glyoxylate/hydroxypyruvate reductase: grhpra (119210918), grhprb (119217431).
* D-Glycerate <=> Hydroxypyruvate. D-Glycerate + NADP+ <=> Hydroxypyruvate + NADPH + H+ (R01392, EC 1.1.1.79, 1.1.1.81). Catalysed by glyoxylate/hydroxypyruvate reductase: grhpra, grhprb.
* D-Glycerate => 2-Phospho-D-glycerate. D-Glycerate + ATP <=> 2-Phospho-D-glycerate + ADP (R08572, EC 2.7.1.165). Catalysed by glycerate 2-kinase: glyctk (119229860).
* 2-Phospho-D-glycerate <=> 3-Phospho-D-glycerate (R01518, EC 5.4.2.11). Catalysed by 2,3-bisphosphoglycerate-dependent phosphoglycerate mutase: 119214301, pgam1b (119217426), pgam2 (119227011); bisphosphoglycerate/phosphoglycerate mutase: bpgm (119196237).

Name of this pathway: Glycine, serine and threonine metabolism - Pungitius pungitius (ninespine stickleback)
KEGG pathway ppug00260
Class: Metabolism > Amino acid metabolism

Modules complete in this genome
* Serine biosynthesis, glycerate-3P => serine (M00020)
* Cysteine biosynthesis, homocysteine + serine => cysteine (M00338)
* Creatine pathway (M00047)
* Betaine biosynthesis, choline => betaine (M00555)
* Glycine cleavage system (M00621)
* Betaine metabolism, animals, betaine => glycine (M00974)
